Vitamins and Cofactor Biosynthesis in Nitrosomonas europaea ATCC 19718
Subsystem of EMBL GEMs Nitrosomonas europaea ATCC 19718, a genome-scale metabolic model of Nitrosomonas europaea ATCC 19718. It holds 4 reactions and 2 genes.
The model file names no subsystems; reactions are grouped by the subsystem or pathway that their identifiers have in BiGG, VMH, KEGG or MetaCyc, so a group may be only a fragment of its pathway.

- 4-Amino-5-hydroxymethyl-2-methylpyrimidine + CTP → 4-Amino-2-methyl-5-phosphomethylpyrimidine + CDP + H+ in the cytosol. Hydroxymethylpyrimidine kinase (CTP), encoded by WP_011111992.1.
- 4-Amino-5-hydroxymethyl-2-methylpyrimidine + UTP → 4-Amino-2-methyl-5-phosphomethylpyrimidine + H+ + UDP in the cytosol. Hydroxymethylpyrimidine kinase (UTP), encoded by WP_011111992.1.
- 4-Amino-5-hydroxymethyl-2-methylpyrimidine + GTP → 4-Amino-2-methyl-5-phosphomethylpyrimidine + GDP + H+ in the cytosol. Hydroxymethylpyrimidine kinase (GTP), encoded by WP_011111992.1.
- D-4'-Phosphopantothenate + CTP + L-Cysteine → N-((R)-4-Phosphopantothenoyl)-L-cysteine + CDP + H+ + Phosphate in the cytosol. Phosphopantothenate-cysteine ligase (EC 6.3.2.5), encoded by coaBC.

Genes: WP_011111992.1, coaBC